Organism: Chondrus crispus
Source: MapMan bin assignment (Mercator4 X4, Ensembl Plants 39)

Genes assigned to this bin (1):
- CHC_T00008438001 (trans-2-enoyl-CoA reductase (NADPH))

MapMan bin: Lipid metabolism > fatty acid synthesis > fatty acid desaturation and elongation > fatty acid elongation > fatty acid elongation complex > ECR enoyl-CoA reductase
Identifier: 5.1.9.4.1.4
Parent bin: Lipid metabolism > fatty acid synthesis > fatty acid desaturation and elongation > fatty acid elongation > fatty acid elongation complex
